One subsystem of Gut microbiome atlas model msp_1076, a genome-scale metabolic model of unclassified Bilophila (metagenomic species pangenome msp_1076): 4 reactions.
The model file names no subsystems; reactions are grouped by the subsystem or pathway that their identifiers have in BiGG, VMH, KEGG or MetaCyc, so a group may be only a fragment of its pathway.

1. 4-Nitrophenyl phosphate phosphohydrolase, EC 3.1.3.1, 3.1.3.2, 3.1.3.41
   H2O + 4-Nitrophenyl phosphate -> Phosphate + H+ + PNP  (cytosol)

2. anthranilyl-CoA,NADH:oxygen oxidoreductase (de-aromatizing), EC 1.14.13.40
   2 NADH + O2 + 2 H+ + Anthranilyl-CoA -> H2O + 2 NAD + 2-Amino-5-oxo-cyclohex-1-enecarboxy-CoA  (cytosol)

3. anthranilyl-CoA,NADH:oxygen oxidoreductase (de-aromatizing), EC 1.14.13.40
   2 NADPH + O2 + 2 H+ + Anthranilyl-CoA -> H2O + 2 NADP + 2-Amino-5-oxo-cyclohex-1-enecarboxy-CoA  (cytosol)

4. Acylamide aminohydrolase, EC 3.5.1.4
   H2O + Benzamide -> NH3 + Benzoate  (cytosol)

Subsystem: Aminobenzoate degradation